A KEGG organism pathway
Organism: Penicillium psychrofluorescens (Eukaryotes > Fungi > Ascomycetes > Eurotiomycetes)
Derived from the reference map by orthology, which does not show that the pathway is active here.
Only part of this genome's gene assignments is listed here.

[Reactions]
- 2-Oxo-3-hydroxy-4-phosphobutanoate <=> O-Phospho-4-hydroxy-L-threonine. O-Phospho-4-hydroxy-L-threonine + 2-Oxoglutarate <=> 2-Oxo-3-hydroxy-4-phosphobutanoate + L-Glutamate (R05085, EC 2.6.1.52). Catalysed by phosphoserine aminotransferase: PFLUO_LOCUS3109 (300788797).
- Pyridoxine phosphate => Pyridoxal phosphate. Pyridoxine phosphate + Oxygen <=> Hydrogen peroxide + Pyridoxal phosphate (R00278, EC 1.4.3.5). Catalysed by pyridoxamine 5'-phosphate oxidase: PFLUO_LOCUS4778 (300790650).
- D-Ribose 5-phosphate + D-Glyceraldehyde 3-phosphate + L-Glutamine => Pyridoxal phosphate. D-Ribose 5-phosphate + D-Glyceraldehyde 3-phosphate + L-Glutamine <=> Pyridoxal phosphate + L-Glutamate + 3 H2O + Orthophosphate (R10089, EC 4.3.3.6). Catalysed by pyridoxal 5'-phosphate synthase pdxS subunit: PFLUO_LOCUS6251 (300792287); pyridoxal 5'-phosphate synthase pdxT subunit: PFLUO_LOCUS9447 (300795837).
- O-Phospho-4-hydroxy-L-threonine => 4-Hydroxy-L-threonine. O-Phospho-4-hydroxy-L-threonine + H2O <=> 4-Hydroxy-L-threonine + Orthophosphate (R05086, EC 4.2.3.1). Catalysed by threonine synthase: PFLUO_LOCUS3009 (300788686).
- Pyridoxine <=> Pyridoxal. Pyridoxine + NADP+ <=> Pyridoxal + NADPH + H+ (R01708, EC 1.1.1.65). Catalysed by pyridoxine 4-dehydrogenase: PFLUO_LOCUS5148 (300791061), PFLUO_LOCUS7851 (300794064).
- Pyridoxal => Pyridoxal phosphate. ATP + Pyridoxal <=> ADP + Pyridoxal phosphate (R00174, EC 2.7.1.35). Catalysed by pyridoxine kinase: PFLUO_LOCUS7147 (300793282).
- Pyridoxine <=> Pyridoxal. Pyridoxine + Oxygen <=> Pyridoxal + Hydrogen peroxide (R01711, EC 1.4.3.5). Catalysed by pyridoxamine 5'-phosphate oxidase: PFLUO_LOCUS4778.
- Pyridoxine => Pyridoxine phosphate. ATP + Pyridoxine <=> ADP + Pyridoxine phosphate (R01909, EC 2.7.1.35). Catalysed by pyridoxine kinase: PFLUO_LOCUS7147.
- Pyridoxamine phosphate => Pyridoxal phosphate. Pyridoxamine phosphate + H2O + Oxygen <=> Pyridoxal phosphate + Ammonia + Hydrogen peroxide (R00277, EC 1.4.3.5). Catalysed by pyridoxamine 5'-phosphate oxidase: PFLUO_LOCUS4778.
- Pyridoxamine <=> Pyridoxal. Pyridoxamine + H2O + Oxygen <=> Pyridoxal + Ammonia + Hydrogen peroxide (R01710, EC 1.4.3.5). Catalysed by pyridoxamine 5'-phosphate oxidase: PFLUO_LOCUS4778.
- Pyridoxamine => Pyridoxamine phosphate. ATP + Pyridoxamine <=> ADP + Pyridoxamine phosphate (R02493, EC 2.7.1.35). Catalysed by pyridoxine kinase: PFLUO_LOCUS7147.

Name of this pathway: Vitamin B6 metabolism - Penicillium psychrofluorescens
KEGG pathway ppsf00750
Class: Metabolism > Metabolism of cofactors and vitamins

[Modules complete in this genome]
- Pyridoxal phosphate biosynthesis, R5P + glyceraldehyde-3P + glutamine => pyridoxal-P (M00916)
